MapMan bin: RNA processing > RNA modification > N6-threonylcarbamoylation > threonylcarbamoyl-AMP synthase (SUA5)
Species: Capsicum annuum
Database: MapMan bin assignment (PLAZA 5.0)
Identifier: 16.5.2.1
Parent bin: RNA processing > RNA modification > N6-threonylcarbamoylation

Genes assigned to this bin (2):
- CAN.G473.100
- CAN.G631.22
